L-arginine biosynthesis in Hyaloscypha bicolor E

Class: Amino-acid biosynthesis. Proteins placed by automatic annotation (unreviewed entries).

Sub-pathway: L-arginine from L-ornithine and carbamoyl phosphate
Step 3 of 3: argininosuccinate lyase (EC 4.3.2.1). Genes: K444DRAFT_619555 (A0A2J6SPZ5)
  2-(N(omega)-L-arginino)succinate = fumarate + L-arginine [RHEA:24020]

Sub-pathway: N(2)-acetyl-L-ornithine from L-glutamate
Step 1 of 4: amino-acid N-acetyltransferase (EC 2.3.1.1). Genes: K444DRAFT_621746 (A0A2J6SHX4)
  L-glutamate + acetyl-CoA = N-acetyl-L-glutamate + CoA + H(+) [RHEA:24292]
Step 1 of 4: amino-acid N-acetyltransferase (EC 2.3.1.1); glutamate N-acetyltransferase (EC 2.3.1.35). Genes: K444DRAFT_519727 (A0A2J6TPC2)
  L-glutamate + acetyl-CoA = N-acetyl-L-glutamate + CoA + H(+) [RHEA:24292]
  N(2)-acetyl-L-ornithine + L-glutamate = N-acetyl-L-glutamate + L-ornithine [RHEA:15349]

Not placed at a step:
Other members. Genes: K444DRAFT_633161 (A0A2J6SXV8), K444DRAFT_561846 (A0A2J6T900), K444DRAFT_629108 (A0A2J6TC49), K444DRAFT_581218 (A0A2J6TQB2)
